A KEGG organism pathway
Organism: Riemerella anatipestifer ATCC 11845 = DSM 15868 (Prokaryotes > Bacteria > Bacteroidota > Riemerella)
The steps and any description are KEGG's general ones. This genome's genes are matched to them by orthology.

## Reaction sequence 1
1) Dimethylallyl diphosphate + Isopentenyl diphosphate => Geranyl diphosphate. Dimethylallyl diphosphate + Isopentenyl diphosphate <=> Diphosphate + Geranyl diphosphate (R01658, EC 2.5.1.1). Catalysed by geranylgeranyl diphosphate synthase, type II: RA0C_0708.
2) Geranyl diphosphate + Isopentenyl diphosphate => trans,trans-Farnesyl diphosphate. Geranyl diphosphate + Isopentenyl diphosphate <=> Diphosphate + trans,trans-Farnesyl diphosphate (R02003, EC 2.5.1.10). Catalysed by geranylgeranyl diphosphate synthase, type II: RA0C_0708.
3) trans,trans-Farnesyl diphosphate + Isopentenyl diphosphate => Geranylgeranyl diphosphate. trans,trans-Farnesyl diphosphate + Isopentenyl diphosphate <=> Diphosphate + Geranylgeranyl diphosphate (R02061, EC 2.5.1.29). Catalysed by geranylgeranyl diphosphate synthase, type II: RA0C_0708.

## Reaction sequence 2 (genes listed for only part of it)
1) Acetyl-CoA <=> Acetoacetyl-CoA. 2 Acetyl-CoA <=> CoA + Acetoacetyl-CoA (R00238, EC 2.3.1.9). Catalysed by acetyl-CoA C-acetyltransferase: RA0C_0930.
2) Acetoacetyl-CoA + Acetyl-CoA => (S)-3-Hydroxy-3-methylglutaryl-CoA. Reaction R01978. No gene is listed for this step.
3) (S)-3-Hydroxy-3-methylglutaryl-CoA => (R)-Mevalonate. Reaction R02082. No gene is listed for this step.
4) (R)-Mevalonate => (R)-5-Phosphomevalonate. ATP + (R)-Mevalonate <=> ADP + (R)-5-Phosphomevalonate (R02245, EC 2.7.1.36). Catalysed by mevalonate kinase: RA0C_0656.
5) (R)-5-Phosphomevalonate => (R)-5-Diphosphomevalonate. Reaction R03245. No gene is listed for this step.
6) (R)-5-Diphosphomevalonate => Isopentenyl diphosphate. ATP + (R)-5-Diphosphomevalonate <=> ADP + Orthophosphate + Isopentenyl diphosphate + CO2 (R01121, EC 4.1.1.33). Catalysed by diphosphomevalonate decarboxylase: RA0C_0880.
7) Isopentenyl diphosphate <=> Dimethylallyl diphosphate (R01123, EC 5.3.3.2). Catalysed by isopentenyl-diphosphate Delta-isomerase: RA0C_0368.

## Further reactions
(S)-3-Hydroxy-3-methylglutaryl-CoA <=> (R)-Mevalonate. (R)-Mevalonate + CoA + 2 NAD+ <=> (S)-3-Hydroxy-3-methylglutaryl-CoA + 2 NADH + 2 H+ (R02081, EC 1.1.1.88). Catalysed by hydroxymethylglutaryl-CoA reductase: RA0C_1861.
trans,trans-Farnesyl diphosphate => di-trans,poly-cis-Undecaprenyl diphosphate. trans,trans-Farnesyl diphosphate + 8 Isopentenyl diphosphate <=> di-trans,poly-cis-Undecaprenyl diphosphate + 8 Diphosphate (R06447, EC 2.5.1.31). Catalysed by undecaprenyl diphosphate synthase: RA0C_1328.

## Compounds on the reference map, across all species
Pyruvate; Acetyl-CoA; D-Glyceraldehyde 3-phosphate; Isopentenyl diphosphate; Dimethylallyl diphosphate; Acetoacetyl-CoA; Geranyl diphosphate; Geranylgeranyl diphosphate; (S)-3-Hydroxy-3-methylglutaryl-CoA; (R)-Mevalonate; trans,trans-Farnesyl diphosphate; (R)-5-Phosphomevalonate; (2E,6E)-Farnesol; (R)-5-Diphosphomevalonate; all-trans-Hexaprenyl diphosphate; cis-1,4-Polyisoprene; 2-trans,6-trans-Farnesal; all-trans-Nonaprenyl diphosphate; all-trans-Octaprenyl diphosphate; all-trans-Heptaprenyl diphosphate; Protein C-terminal S-farnesyl-L-cysteine; di-trans,poly-cis-Undecaprenyl diphosphate; Protein C-terminal S-farnesyl-L-cysteine methyl ester; Phytyl diphosphate; ditrans,polycis-Polyprenyl diphosphate; Polyprenol; 2-C-Methyl-D-erythritol 4-phosphate; 4-(Cytidine 5'-diphospho)-2-C-methyl-D-erythritol; 2-Phospho-4-(cytidine 5'-diphospho)-2-C-methyl-D-erythritol; 1-Deoxy-D-xylulose 5-phosphate; 2-C-Methyl-D-erythritol 2,4-cyclodiphosphate; 1-Hydroxy-2-methyl-2-butenyl 4-diphosphate; Isoprene; 2-cis,6-trans-Farnesyl diphosphate; all-trans-Decaprenyl diphosphate; trans,octacis-Decaprenyl diphosphate; Farnesylcysteine; 2-cis,6-cis-Farnesyl diphosphate; tritrans,heptacis-Undecaprenyl diphosphate; trans,polycis-Polyprenyl diphosphate; S-Farnesyl protein; trans,trans-Farnesyl phosphate; Isopentenyl phosphate; (R)-Mevalonate 3-phosphate; (R)-Mevalonate 3,5-bisphosphate; trans-Anhydromevalonate 5-phosphate

Name of this pathway: Terpenoid backbone biosynthesis - Riemerella anatipestifer ATCC 11845 = DSM 15868
KEGG pathway rai00900
Class: Metabolism > Metabolism of terpenoids and polyketides

Terpenoids, also known as isoprenoids, are a large class of natural products consisting of isoprene (C5) units. There are two biosynthetic pathways, the mevalonate pathway and the non-mevalonate pathway or the MEP/DOXP pathway, for the terpenoid building blocks: isopentenyl diphosphate (IPP) and dimethylallyl diphosphate (DMAPP). The action of prenyltransferases then generates higher-order building blocks: geranyl diphosphate (GPP), farsenyl diphosphate (FPP), and geranylgeranyl diphosphate (GGPP), which are the precursors of monoterpenoids (C10), sesquiterpenoids (C15), and diterpenoids (C20), respectively. Condensation of these building blocks gives rise to the precursors of sterols (C30) and carotenoids (C40). The MEP/DOXP pathway is absent in higher animals and fungi, but in green plants the MEP/DOXP and mevalonate pathways co-exist in separate cellular compartments. The MEP/DOXP pathway, operating in the plastids, is responsible for the formation of essential oil monoterpenes and linalyl acetate, some sesquiterpenes, diterpenes, and carotenoids and phytol. The mevalonate pathway, operating in the cytosol, gives rise to triterpenes, sterols, and most sesquiterpenes.

## Modules complete in this genome
C10-C20 isoprenoid biosynthesis, bacteria (M00364)

## Related pathways
Glycolysis / Gluconeogenesis; Ubiquinone and other terpenoid-quinone biosynthesis; Cysteine and methionine metabolism
